Organism: Trochodendron aralioides
Source: MapMan bin assignment (PLAZA 5.0)

Isoflavone synthase (1):
TAR369G0125

2-hydroxyisoflavanone dehydratase (2):
TAR376G0299, TAR623G0594

MapMan bin: Secondary metabolism > phenolics > flavonoid biosynthesis > isoflavonoids
Identifier: 9.2.2.9
Parent bin: Secondary metabolism > phenolics > flavonoid biosynthesis
Child terms with annotated genes: Secondary metabolism > phenolics > flavonoid biosynthesis > isoflavonoids > isoflavone synthase (1); Secondary metabolism > phenolics > flavonoid biosynthesis > isoflavonoids > 2-hydroxyisoflavanone dehydratase (2)
